L-lysine degradation via saccharopine pathway in Phytopseudomonas punonensis

Class: Amino-acid degradation. Proteins placed by automatic annotation (unreviewed entries).

Sub-pathway: glutaryl-CoA from L-lysine
Step 6 of 6: dihydrolipoyllysine-residue succinyltransferase (EC 2.3.1.61). Genes: SAMN05216288_4314 (A0A1M7LMP2)
  N(6)-[(R)-dihydrolipoyl]-L-lysyl-[protein] + succinyl-CoA = N(6)-[(R)-S(8)-succinyldihydrolipoyl]-L-lysyl-[protein] + CoA [RHEA:15213]
